Organism: Paracidovorax konjaci. Proteins placed by automatic annotation (unreviewed entries).

Sub-pathway: 2,5-dioxopentanoate from D-glucarate
Step 1 of 2: glucarate dehydratase (EC 4.2.1.40). Genes: SAMN04489710_1263 (A0A1I1ZH23)
  D-glucarate = 5-dehydro-4-deoxy-D-glucarate + H2O [RHEA:14573]

Pathway: D-glucarate degradation (carbohydrate acid metabolism) in Paracidovorax konjaci.
